Ascorbate and aldarate metabolism in Erwinia psidii IBSBF 435
Subsystem of AGORA2 Erwinia psidii IBSBF 435, a genome-scale metabolic model of Erwinia psidii IBSBF 435, version 2.01. It holds 6 reactions and 4 genes.

- L-ascorbate-6-phosphate + H2O → 3-keto-L-gulonate-6-phosphate + H+ in the cytosol. L-ascorbate 6-phosphate lactonase (EC 3.1.1.-), encoded by Erwinia_psidii_IBSBF_435__.RAST.CDS.1926.
- D-Galactarate → 5-Dehydro-4-deoxy-D-glucarate + H2O in the cytosol. galactarate dehydratase (EC 4.2.1.42), encoded by Erwinia_psidii_IBSBF_435__.RAST.CDS.592.
- 5-Dehydro-4-deoxy-D-glucarate → 2-Hydroxy-3-oxopropanoate + Pyruvate in the cytosol. 5-dehydro-4-deoxyglucarate aldolase (EC 4.1.2.20), encoded by Erwinia_psidii_IBSBF_435__.RAST.CDS.587.
- 2-Hydroxy-3-oxopropanoate + Pyruvate ⇌ 2-Dehydro-3-deoxy-D-glucarate in the cytosol. 2-dehydro-3-deoxyglucarate aldolase (EC 4.1.2.20), encoded by Erwinia_psidii_IBSBF_435__.RAST.CDS.587.
- D-glucarate(2-) → 5-Dehydro-4-deoxy-D-glucarate + H2O in the cytosol. glucarate dehydratase (EC 4.2.1.40), encoded by Erwinia_psidii_IBSBF_435__.RAST.CDS.588.
- D-glucarate(2-) → 2-Dehydro-3-deoxy-D-glucarate + H2O in the cytosol. D-glucarate hydro-lyase (EC 4.2.1.40), encoded by Erwinia_psidii_IBSBF_435__.RAST.CDS.588.